Organism: Pisum sativum
Source: MapMan bin assignment (PLAZA 5.0)

Phospholipase A (1):
Psat3g099360

13-lipoxygenase (6):
Psat3g069000, Psat4g168720, Psat0s1747g0040, Psat0s1747g0080, Psat0s1748g0040, Psat7g078560

Allene oxidase synthase (6):
Psat0s3268g0280, Psat6g011000, Psat1g093440, Psat7g207240, Psat6g097160, Psat0s2724g0160

Allene oxidase cyclase (3):
Psat2g086600, Psat3g190560, Psat3g190720

Oxophytodienoate export protein (1):
Psat4g124640

Oxophytodienoate reductase (1):
Psat4g017880

OPC-8:CoA synthetase (3):
Psat6g000240, Psat4g145680, Psat6g000320

OPC-8:CoA oxidase (2):
Psat2g176520, Psat4g072960

Acyl-CoA thioesterase (6):
Psat0s3577g0040, Psat0s3577g0120, Psat0s3577g0160, Psat0s3832g0040, Psat0s3832g0080, Psat4g154520

MapMan bin: Phytohormone action > jasmonic acid > biosynthesis
Identifier: 11.7.1
Parent bin: Phytohormone action > jasmonic acid
Child terms with annotated genes: Phytohormone action > jasmonic acid > biosynthesis > phospholipase A (DAD1) (1); Phytohormone action > jasmonic acid > biosynthesis > 13-lipoxygenase (LOX) (6); Phytohormone action > jasmonic acid > biosynthesis > allene oxidase synthase (AOS) (6); Phytohormone action > jasmonic acid > biosynthesis > allene oxidase cyclase (AOC) (3); Phytohormone action > jasmonic acid > biosynthesis > oxophytodienoate export protein (JASSY) (1); Phytohormone action > jasmonic acid > biosynthesis > oxophytodienoate reductase (OPR3) (1); Phytohormone action > jasmonic acid > biosynthesis > OPC-8:CoA synthetase (ACS) (3); Phytohormone action > jasmonic acid > biosynthesis > OPC-8:CoA oxidase (ACX1) (2); Phytohormone action > jasmonic acid > biosynthesis > acyl-CoA thioesterase (ACH) (6)
